# Redox homeostasis > enzymatic reactive oxygen scavenging > superoxide dismutase activities > iron superoxide dismutase (FSD)

Organism: Zoysia japonica ssp. nagirizaki
Source: MapMan bin assignment (PLAZA 5.0)

Genes assigned to this bin (1):
- Zjn_sc00049.1.g00260.1.sm.mk

Identifier: 10.2.1.1
Parent bin: Redox homeostasis > enzymatic reactive oxygen scavenging > superoxide dismutase activities
